Organism: Thioclava dalianensis. Proteins placed by automatic annotation (unreviewed entries).

Sub-pathway: CO(2) and NH(3) from urea (urease route)
Step 1 of 1: urease (EC 3.5.1.5). Genes: ureC (DL1_13980, A0A074TGW8), ureB (DL1_13975, A0A074TPK4), ureA (DL1_13965, A0A074U8B1)
  urea + 2 H2O + H(+) = hydrogencarbonate + 2 NH4(+) [RHEA:20557]

Pathway: urea degradation (nitrogen metabolism) in Thioclava dalianensis.
